One subsystem of EMBL GEMs Arenibacter nanhaiticus CGMCC 1 8863, a genome-scale metabolic model of Arenibacter nanhaiticus CGMCC 1 8863: 83 reactions and 61 genes.
The model file names no subsystems; reactions are grouped by the subsystem or pathway that their identifiers have in BiGG, VMH, KEGG or MetaCyc, so a group may be only a fragment of its pathway.

- H2O + 2-Hydroxyhepta-2-4-dienedioate => 2,4-Dihydroxyhept-2-enedioate in the cytosol. 2hh24dd hydratase, no gene assigned.
- 2,4-Dihydroxyhept-2-enedioate => Pyruvate + Succinic semialdehyde in the cytosol. 2,4-dihydroxyhept-2-ene-1,7-dioic acid aldolase (EC 4.1.2.52), no gene assigned.
- 3-hydroxycinnamic acid + H+ + NADH + O2 => 2,3-dihydroxicinnamic acid + H2O + NAD+ in the cytosol. 3-hydroxycinnamate hydroxylase (EC 1.14.13.127), no gene assigned.
- 2,3-dihydroxicinnamic acid + O2 => H+ + 2-hydroxy-6-ketononatrienedioate in the cytosol. 2,3-dihydroxycinnamate 1,2-dioxygenase (EC 1.13.11.16), no gene assigned.
- H2O + 2-hydroxy-6-ketononatrienedioate => Fumarate + H+ + 2-Oxopent-4-enoate in the cytosol. 2-hydroxy-6-ketononotrienedioate hydrolase (EC 3.7.1.14), encoded by WP_072764633.1.
- 5-Dehydro-D-gluconate + H+ + NADPH <=> D-Gluconate + NADP+ in the cytosol. 5-dehydro-D-gluconate reductase (EC 1.1.1.69), encoded by WP_072764564.1.
- D-Ribulose 5-phosphate <=> D-Arabinose 5-phosphate in the cytosol. Arabinose-5-phosphate isomerase (EC 5.3.1.13), encoded by WP_072762947.1.
- N-acetylmuramate 6-phosphate + H2O => N-Acetyl-D-glucosamine 6-phosphate + D-Lactate in the cytosol. N-acetylmuramate 6-phosphate hydrolase (EC 4.2.1.126), encoded by WP_072765056.1.
- N-Acetylneuraminate => N-Acetyl-D-mannosamine + Pyruvate in the cytosol. N-Acetylneuraminate lyase (EC 4.1.3.3), encoded by WP_072764298.1.
- Methanol + NAD+ <=> Formaldehyde + H+ + NADH in the cytosol. Alcohol dehydrogenase (methanol) (EC 1.1.1.244), encoded by WP_084668527.1.
- NAD+ + Butanol <=> Butanal + H+ + NADH in the cytosol. Alcohol dehydrogenase (butanol) (EC 1.1.1, 1.1.1.-), encoded by WP_084668527.1.
- Butanal + H2O + Ferredoxin (oxidized form 4:2) <=> Butyrate (n-C4:0) + 3 H+ + Ferredoxin (reduced form 4:2) in the cytosol. Butyraldehyde:ferredoxin oxidoreductase, no gene assigned.
- 2-Oxobutanoate + CoA + Ferredoxin (oxidized form 4:2) <=> CO2 + H+ + Propanoyl-CoA + Ferredoxin (reduced form 4:2) in the cytosol. Pyruvate synthase, no gene assigned.
- 4-Methyl-2-oxopentanoate + CoA + Ferredoxin (oxidized form 4:2) <=> CO2 + H+ + Isovaleryl-CoA + Ferredoxin (reduced form 4:2) in the cytosol. 4-methyl-2-oxopentaoate dehydrogenase (ferredoxin), no gene assigned.
- (S)-3-Methyl-2-oxopentanoate + CoA + Ferredoxin (oxidized form 4:2) <=> CO2 + H+ + 2-Methylbutanoyl-CoA + Ferredoxin (reduced form 4:2) in the cytosol. 3-methyl-2-oxopentanoate dehydrogenase (ferredoxin), no gene assigned.
- Succinyl-CoA + 3-Methylbutanoic acid <=> Succinate + Isovaleryl-CoA in the cytosol. 3-oxoacid CoA-transferase (Succinyl-CoA: 3-methylbutanoate), no gene assigned.
- Phosphate + Propanoyl-CoA => CoA + Propanoyl phosphate in the cytosol. Phosphate acetyltransferase (EC 2.3.1.8), encoded by WP_072765088.1.
- ADP + Propanoyl phosphate <=> ATP + Propionate (n-C3:0) in the cytosol. Propionate kinase (EC 2.7.2.15), encoded by WP_072765089.1.
- ATP + CoA + Propionate (n-C3:0) => ADP + Phosphate + Propanoyl-CoA in the cytosol. Acetate-CoA ligase (ADP-forming) (EC 6.2.1.13), encoded by WP_072765050.1.
- D Arabinose <=> D-Ribulose in the cytosol. L-fucose isomerase (EC 5.3.1.3), encoded by WP_072763162.1 or WP_072765795.1.
- L-Arabinose <=> L-Ribulose in the cytosol. L-arabinose isomerase (EC 5.3.1.4), no gene assigned.
- ATP + L-Ribulose => ADP + H+ + L-Ribulose 5-phosphate in the cytosol. L-ribulokinase (L-ribulose) (EC 2.7.1.16), encoded by WP_072763163.1.
- L-Ribulose 5-phosphate <=> D-Xylulose 5-phosphate in the cytosol. L-ribulose-phosphate 4-epimerase (EC 5.1.3.4), no gene assigned.
- H2O + Cyclic diguanosine monophosphate => H+ + 5-Phosphoguanylyl(3->5)guanosine in the cytosol. 3,5-cyclic-nucleotide phosphodiesterase, encoded by WP_072763019.1 or WP_072764247.1 or WP_072764795.1 or WP_084668459.1.
- D-tartrate => H2O + Oxaloacetate in the cytosol. D(-)-tartrate dehydratase (EC 4.2.1.81), encoded by WP_072764809.1.
- L-Fucose <=> L-fuculose in the cytosol. L-fucose isomerase (EC 5.3.1.3), encoded by WP_072763162.1.
- ATP + L-fuculose => ADP + L-Fuculose 1-phosphate + H+ in the cytosol. L-fuculokinase (EC 2.7.1.51), no gene assigned.
- L-Fuculose 1-phosphate <=> Dihydroxyacetone phosphate + L-Lactaldehyde in the cytosol. L-fuculose 1-phosphate aldolase (EC 4.1.2.17), no gene assigned.
- Dihydroxyacetone phosphate + H2O => Dihydroxyacetone + Phosphate in the cytosol. Alkaline phosphatase (EC 3.1.3.2), encoded by WP_084668453.1.
- Glycerol 3-phosphate + NADP+ <=> Dihydroxyacetone phosphate + H+ + NADPH in the cytosol. Glycerol-3-phosphate dehydrogenase (NADP) (EC 1.1.1.94), encoded by WP_072763369.1.
- D-Tagatose 1,6-biphosphate <=> Dihydroxyacetone phosphate + Glyceraldehyde 3-phosphate in the cytosol. Tagatose-bisphosphate aldolase (EC 4.1.2.40), no gene assigned.
- H2O + L-Lactaldehyde + NAD+ => 2 H+ + L-Lactate + NADH in the cytosol. Lactaldehyde dehydrogenase (EC 1.2.1.22), no gene assigned.
- H+ + L-Lactaldehyde + NADH <=> (S)-Propane-1,2-diol + NAD+ in the cytosol. Lacaldehyde reductase (S-propane-1,2-diol forming) (EC 1.1.1.77), encoded by WP_084668527.1.
- D-Glucosamine 6-phosphate + H2O => D-Fructose 6-phosphate + Ammonium in the cytosol. Glucosamine-6-phosphate deaminase (EC 3.5.99.6), encoded by WP_072764443.1.
- D-Fructose 6-phosphate + H2O => D-Fructose + Phosphate in the cytosol. D-fructose 6-phosphate phosphatase, encoded by WP_072764878.1.
- ATP + D-Fructose => ADP + D-Fructose 6-phosphate + H+ in the cytosol. Hexokinase (D-fructose:ATP) (EC 2.7.1.4), encoded by WP_072763353.1.
- D-Mannose 6-phosphate <=> D-Fructose 6-phosphate in the cytosol. Mannose-6-phosphate isomerase (EC 5.3.1.8), encoded by WP_072764871.1 or WP_072765726.1.
- D-Glucose <=> D-Fructose in the cytosol. Xylose isomerase (EC 5.3.1.5), encoded by WP_072764899.1.
- H2O + Melibiose => D-Galactose + D-Glucose in the cytosol. A-galactosidase (melibiose) (EC 3.2.1.22), encoded by WP_072762908.1.
- ATP + D-Galactose <=> ADP + Alpha-D-Galactose 1-phosphate + H+ in the cytosol. Galactokinase (EC 2.7.1.6), encoded by WP_072763604.1.
- Alpha-D-Galactose 1-phosphate + UDPglucose <=> D-Glucose 1-phosphate + UDPgalactose in the cytosol. UDPglucose--hexose-1-phosphate uridylyltransferase (EC 2.7.7.12), encoded by WP_072763605.1.
- D-Glucose 1-phosphate <=> D-Glucose 6-phosphate in the cytosol. Phosphoglucomutase (EC 5.4.2.5), encoded by WP_072764514.1.
- UDPglucose <=> UDPgalactose in the cytosol. UDPglucose 4-epimerase (EC 5.1.3.2), encoded by WP_072764336.1 or WP_072764475.1 or WP_072765195.1 or WP_072765400.1.
- Galactitol 1-phosphate + NAD+ <=> H+ + NADH + D-Tagatose 6-phosphate in the cytosol. Galactitol-1-phosphate dehydrogenase (EC 1.1.1.251, 1.1.1.), encoded by WP_072764476.1.
- ATP + D-Tagatose 6-phosphate => ADP + H+ + D-Tagatose 1,6-biphosphate in the cytosol. Phosphofructokinase (EC 2.7.1.56), encoded by WP_072764425.1 or WP_072765098.1.
- D-Glucuronate <=> D-Fructuronate in the cytosol. Glucuronate isomerase (D-glucuronate) (EC 5.3.1.12), encoded by WP_072764884.1.
- D-Mannonate + NAD+ <=> D-Fructuronate + H+ + NADH in the cytosol. Mannonate oxidoreductase (EC 1.1.1.57), no gene assigned.
- D-Galacturonate <=> D-Tagaturonate in the cytosol. Glucuronate isomerase (D-galacturonate) (EC 5.3.1.12), encoded by WP_072764884.1.
- 4-Hydroxy-2-oxopentanoate => Acetaldehyde + Pyruvate in the cytosol. 4-hydroxy-2-oxopentanoate aldolase (EC 4.1.3.39), encoded by WP_072762627.1.
- Acetaldehyde + H2O + NAD+ => Acetate + 2 H+ + NADH in the cytosol. Aldehyde dehydrogenase (acetaldehyde, NAD) (EC 1.2.1.5), encoded by WP_072763358.1 or WP_072763567.1.
- Hydroxypyruvate <=> 2-Hydroxy-3-oxopropanoate in the cytosol. Hydroxypyruvate isomerase (EC 5.3.1.22), encoded by WP_072762766.1.
- H+ + Hydroxypyruvate + NADH => (R)-Glycerate + NAD+ in the cytosol. Hydroxypyruvate reductase (NADH) (EC 1.1.1.81), encoded by WP_072763458.1 or WP_072764155.1 or WP_072765116.1.
- H+ + Hydroxypyruvate + NADPH => (R)-Glycerate + NADP+ in the cytosol. Hydroxypyruvate reductase (NADPH) (EC 1.1.1.81), encoded by WP_072764155.1.
- Myo-Inositol + NADP+ <=> H+ + NADPH + 2-Inosose in the cytosol. Ketoinositol reductase, encoded by WP_072763952.1 or WP_072765170.1.
- H2O + Lactose => D-Galactose + D-Glucose in the cytosol. B-galactosidase (EC 3.2.1.23), encoded by WP_072764982.1 or WP_072765801.1.
- H2O + Lactose => D-Galactose + D-Glucose in the periplasm. B-galactosidase (EC 3.2.1.23), encoded by WP_072764982.1.
- 2-Methylcitrate => Cis-2-Methylaconitate + H2O in the cytosol. 2-methylcitrate dehydratase (EC 4.2.1.79), no gene assigned.
- Cis-2-Methylaconitate + H2O <=> Methylisocitrate in the cytosol. 2-methylisocitrate dehydratase (EC 4.2.1.99), encoded by WP_072763206.1.
- H2O + Maltoheptaose => D-Glucose + Maltohexaose in the cytosol. Maltodextrin glucosidase (maltoheptaose) (EC 3.2.1.20), encoded by WP_072762908.1.
- H2O + Maltohexaose => D-Glucose + Maltopentaose in the cytosol. Maltodextrin glucosidase (maltohexaose) (EC 3.2.1.20), encoded by WP_072762908.1.
- H2O + Maltopentaose => D-Glucose + Maltotetraose in the cytosol. Maltodextrin glucosidase (maltopentaose) (EC 3.2.1.74), encoded by WP_072762908.1.
- H2O + Maltotetraose => D-Glucose + Maltotriose in the cytosol. Maltodextrin glucosidase (maltotetraose), encoded by WP_072762908.1.
- H2O + Maltotriose => D-Glucose + Maltose in the cytosol. Maltodextrin glucosidase (maltotriose) (EC 3.2.1.20), encoded by WP_072762908.1.
- Succinyl-CoA => (S)-Methylmalonyl-CoA in the cytosol. Methylmalonyl-CoA mutase, encoded by WP_072765040.1.
- H+ + (S)-Methylmalonyl-CoA => CO2 + Propanoyl-CoA in the cytosol. Methylmalonyl-CoA decarboxylase (EC 4.1.1.9), no gene assigned.
- (R)-Methylmalonyl-CoA <=> (S)-Methylmalonyl-CoA in the cytosol. Methylmalonyl-CoA epimerase (EC 5.1.99.1), encoded by WP_072765715.1.
- Succinyl-CoA => (R)-Methylmalonyl-CoA in the cytosol. Methylmalonyl-CoA mutase (EC 5.4.99.2), encoded by WP_072765040.1.
- D-Mannonate => 2-Dehydro-3-deoxy-D-gluconate + H2O in the cytosol. D-mannonate hydrolyase (EC 4.2.1.8), encoded by WP_072764441.1.
- 2-Dehydro-3-deoxy-D-gluconate + ATP => 2-Dehydro-3-deoxy-D-gluconate 6-phosphate + ADP + H+ in the cytosol. 2-dehydro-3-deoxygluconokinase (EC 2.7.1.45), encoded by WP_072764439.1.
- ATP + CoA + Phenylacetic acid => AMP + Phenylacetyl-CoA + Diphosphate in the cytosol. Phenylacetate-CoA ligase (EC 6.2.1.30), encoded by WP_072765868.1.
- 2-Phosphoglycolate + H2O => Glycolate + Phosphate in the cytosol. Phosphoglycolate phosphatase (EC 3.1.3.18), encoded by WP_072763281.1 or WP_072765680.1.
- D-Mannose 1-phosphate <=> D-Mannose 6-phosphate in the cytosol. Phosphomannomutase (EC 5.4.2.8), encoded by WP_072763513.1 or WP_072763701.1.
- H2O + D-Mannose 6-phosphate => D-Mannose + Phosphate in the cytosol. Mannose 6-phosphate phosphatase, encoded by WP_072764878.1.
- ATP + D-Mannose => ADP + H+ + D-Mannose 6-phosphate in the cytosol. Hexokinase (D-mannose:ATP) (EC 2.7.1.7), no gene assigned.
- H2O + Alpha,alpha'-Trehalose 6-phosphate => D-Glucose 6-phosphate + D-Glucose in the cytosol. Trehalose-6-phosphate hydrolase (EC 3.2.1.93), encoded by WP_072764766.1.
- D-Xylose <=> D-Xylulose in the cytosol. Xylose isomerase (EC 5.3.1.5), encoded by WP_072764899.1.
- ATP + D-Xylulose => ADP + H+ + D-Xylulose 5-phosphate in the cytosol. Xylulokinase (EC 2.7.1.17), encoded by WP_072763163.1 or WP_072764898.1.
- ATP + L-Xylulose => ADP + H+ + L-Xylulose 5-phosphate in the cytosol. L-xylulokinase (EC 2.7.1.53), encoded by WP_072763163.1.
- L-Xylulose 5-phosphate => L-Ribulose 5-phosphate in the cytosol. L-xylulose 5-phosphate 3-epimerase (EC 5.1.3.22), no gene assigned.
- Glycerol 3-phosphate + H2O => Glycerol + Phosphate in the cytosol. Glycerol-3-phosphatase (EC 3.1.3.21), encoded by WP_072764878.1.
- ATP + Glycerol => ADP + Glycerol 3-phosphate + H+ in the cytosol. Glycerol kinase (EC 2.7.1.30), encoded by WP_072764762.1.
- H2O + Alpha-D-Ribose 5-phosphate => Phosphate + D-Ribose in the cytosol. Ribose 5-phosphate phosphatase, encoded by WP_072764878.1.
- ATP + D-Ribose => ADP + H+ + Alpha-D-Ribose 5-phosphate in the cytosol. Ribokinase (EC 2.7.1.15), no gene assigned.

Genes: WP_072764564.1, WP_072762947.1, WP_072765050.1, WP_072765056.1, WP_072764298.1, WP_084668527.1, WP_072763358.1, WP_072763567.1, WP_084668453.1, WP_072763162.1, WP_072765795.1, WP_072763019.1, WP_072764247.1, WP_072764795.1, WP_084668459.1, WP_072764439.1, WP_072764809.1, WP_072764878.1, WP_072763369.1, WP_072764443.1, WP_072763604.1, WP_072762908.1, WP_072764476.1, WP_072764762.1, WP_072764884.1, WP_072763353.1, WP_072764633.1, WP_072762627.1, WP_072762766.1, WP_072763458.1, WP_072764155.1, WP_072765116.1, WP_072763952.1, WP_072765170.1, WP_072764982.1, WP_072765801.1, WP_072764871.1, WP_072765726.1, WP_072763206.1, WP_072765715.1, WP_072765040.1, WP_072764441.1, WP_072765868.1, WP_072764425.1, WP_072765098.1, WP_072763281.1, WP_072765680.1, WP_072764514.1, WP_072763513.1, WP_072763701.1, WP_072765089.1, WP_072765088.1, WP_072763163.1, WP_072764766.1, WP_072764336.1, WP_072764475.1, WP_072765195.1, WP_072765400.1, WP_072763605.1, WP_072764899.1, WP_072764898.1

Subsystem: Alternate Carbon Metabolism